Cell cycle organisation > DNA replication > elongation > single-stranded-DNA binding RPA complex > component RPA1
Ananas comosus, MapMan bin assignment (PLAZA 5.0)

Identifier: 13.2.3.5.1
Parent bin: Cell cycle organisation > DNA replication > elongation > single-stranded-DNA binding RPA complex

Genes assigned to this bin (1):
- Aco017615
